EMBL GEMs Promicromonospora sukumoe 327MFSha3 1: Pentose phosphate pathway
Organism: Promicromonospora sukumoe 327MFSha3 1
9 reactions and 11 genes.
The model file names no subsystems; reactions are grouped by the subsystem or pathway that their identifiers have in BiGG, VMH, KEGG or MetaCyc, so a group may be only a fragment of its pathway.

1. 2-dehydro-3-deoxy-phosphogluconate aldolase, EC 4.1.2.55
   2-Dehydro-3-deoxy-D-gluconate 6-phosphate -> Glyceraldehyde 3-phosphate + Pyruvate  (cytosol)
   Genes: WP_020015864.1

2. Transaldolase, EC 2.2.1.2
   Glyceraldehyde 3-phosphate + Sedoheptulose 7-phosphate <-> D-Erythrose 4-phosphate + D-Fructose 6-phosphate  (cytosol)
   Genes: WP_020014811.1

3. Transketolase, EC 2.2.1.1
   D-Erythrose 4-phosphate + D-Xylulose 5-phosphate <-> D-Fructose 6-phosphate + Glyceraldehyde 3-phosphate  (cytosol)
   Genes: WP_020014812.1

4. Transketolase, EC 2.2.1.1
   Alpha-D-Ribose 5-phosphate + D-Xylulose 5-phosphate <-> Glyceraldehyde 3-phosphate + Sedoheptulose 7-phosphate  (cytosol)
   Genes: WP_020014812.1

5. Glucose 6-phosphate dehydrogenase, EC 1.1.1.49
   D-Glucose 6-phosphate + NADP+ <-> 6-phospho-D-glucono-1,5-lactone + H+ + NADPH  (cytosol)
   Genes: WP_084468088.1

6. 6-phosphogluconolactonase, EC 3.1.1.31
   6-phospho-D-glucono-1,5-lactone + H2O -> 6-Phospho-D-gluconate + H+  (cytosol)
   Genes: WP_020014808.1

7. Phosphogluconate dehydrogenase, EC 1.1.1.44
   6-Phospho-D-gluconate + NADP+ -> CO2 + NADPH + D-Ribulose 5-phosphate  (cytosol)
   Genes: WP_020014578.1 or WP_020017327.1

8. Ribulose 5-phosphate 3-epimerase, EC 5.1.3.1
   D-Ribulose 5-phosphate <-> D-Xylulose 5-phosphate  (cytosol)
   Genes: WP_020015391.1

9. Ribose-5-phosphate isomerase, EC 5.3.1.6
   Alpha-D-Ribose 5-phosphate <-> D-Ribulose 5-phosphate  (cytosol)
   Genes: WP_020013502.1 or WP_020014999.1 or WP_020018148.1

Genes: WP_020015864.1, WP_084468088.1, WP_020014578.1, WP_020017327.1, WP_020014808.1, WP_020015391.1, WP_020013502.1, WP_020014999.1, WP_020018148.1, WP_020014811.1, WP_020014812.1